Sulfur relay system - Bradyrhizobium symbiodeficiens
KEGG pathway bsym04122
Organism: Bradyrhizobium symbiodeficiens (Prokaryotes > Bacteria > Alphaproteobacteria > Bradyrhizobium)
Genes are placed on KEGG's reference pathway by orthology. The organism may not use every step.
Class: Genetic Information Processing > Folding, sorting and degradation

Ubiquitin and ubiquitin-like proteins (Ubls) are signalling messengers that control many cellular functions, such as cell proliferation, apoptosis, and DNA repair. It is suggested that Ub-protein modification evolved from prokaryotic sulfurtransfer systems. Molybdenum cofactor (Moco) and thiamin are sulfur-containing cofactors whose biosynthesis includes a key sulfur transfer step that uses unique sulfur carrier proteins, MoaD and ThiS. Ubiquitin, MoaD, and ThiS are all structurally related proteins whose C-termini are activated through adenylation by homologous E1-like enzymes. s2T biosynthesis may share similar chemistry with Moco and thiamin synthesis. In Saccharomyces cerevisiae, Urm1 and Uba4 function as part of a ubl protein conjugation system, though they have sequence homology to bacterial sulfur-transfer enzymes and the ability to function in sulfur transfer.

Interactions and regulation (reference wiring, genes placed by orthology):
- Key: -> activation, -| inhibition, => induced expression, =| repressed expression, --- binding, -+- dissociation, ..> indirect effect, -/- lost interaction, ... state change.
- CIT39_13395 [iscS] -> sseA/CIT39_20000 [TST]/CIT39_06070 [TST]
- CIT39_13395 [iscS] -> CIT39_04450 [tusA]
- moaD --- moeB
- moaD -> CIT39_02455 [MOCS2B]
- CIT39_13395 [iscS] -> moeB

Genes:
- CIT39_13395: cysteine desulfurase family protein [K04487; EC 2.8.1.7]
- CIT39_20000: sulfurtransferase [K01011; EC 2.8.1.1, 2.8.1.2]
- sseA (CIT39_24295): 3-mercaptopyruvate sulfurtransferase [K01011; EC 2.8.1.1, 2.8.1.2]
- CIT39_06070: sulfurtransferase [K01011; EC 2.8.1.1, 2.8.1.2]
- CIT39_04450: sulfurtransferase TusA family protein [K04085; EC 2.8.1.-]
- mnmA (CIT39_25325): tRNA 2-thiouridine(34) synthase MnmA [K00566; EC 2.8.1.13]
- CIT39_02455: molybdenum cofactor biosynthesis protein MoaE [K03635; EC 2.8.1.12]
- moaA (CIT39_10800): GTP 3',8-cyclase MoaA [K03639; EC 4.1.99.22]
- moaD (CIT39_02460): molybdopterin converting factor subunit 1 [K03636]
- moeB (CIT39_30645): molybdopterin-synthase adenylyltransferase MoeB [K21029; EC 2.7.7.80]
- moaC (CIT39_15850): cyclic pyranopterin monophosphate synthase MoaC [K03637; EC 4.6.1.17]
- moaB (CIT39_05825): molybdenum cofactor biosynthesis protein B [K03638; EC 2.7.7.75]
- thiS (CIT39_24115): sulfur carrier protein ThiS [K03154]
